Biotin metabolism - Acinetobacter wuhouensis
KEGG pathway awu00780
Organism: Acinetobacter wuhouensis (Prokaryotes > Bacteria > other Gammaproteobacteria > Acinetobacter)
Genes are placed on KEGG's reference pathway by orthology. The organism may not use every step.
Class: Metabolism > Metabolism of cofactors and vitamins

Biotin (vitamin H or vitamin B7) is the essential cofactor of biotin-dependent carboxylases, such as pyruvate carboxylase and acetyl-CoA carboxylase. Mammals cannot synthesize biotin, while in bacteria, fungi, and plants it is synthesized from pimelate thioester through different pathways. In E. coli and many organisms, pimelate thioester is derived from malonyl-ACP. The pathway starts with the methylation to malonyl-ACP methyl ester, followed by the fatty acid chain elongation cycle to form pimeloyl-ACP methyl ester, which is then demethylated to form pimeloyl-ACP. Pimeloyl-ACP is converted to biotin through the final four steps in the biotin bicyclic ring assembly, which are conserved among biotin-producing organisms. In B. subtilis, biotin is derived from pimeloyl-ACP formed by oxidative cleavage of long-chain acyl-ACPs. Some bacteria synthesize biotin from pimeloyl-CoA derived from pimelate. Biotin is covalently attached to biotin-dependent carboxylase by biotin protein ligase, also known as holocarboxylase synthase in mammals, to form an active holocarboxylase. After degradation of the biotinylated carboxylase into biocytin, it is further degraded by biotinidase to release free biotin, which is recycled in holocarboxylase synthesis. Biotin is catabolized by beta-oxidation of the valeric acid side chain or oxidation of sulfur in the heterocyclic ring.

## Pimeloyl-ACP biosynthesis, BioC-BioH pathway, malonyl-ACP => pimeloyl-ACP (module M00572, complete in this genome)
1) Malonyl-[acyl-carrier protein] => Malonyl-[acp] methyl ester. S-Adenosyl-L-methionine + Malonyl-[acyl-carrier protein] <=> S-Adenosyl-L-homocysteine + Malonyl-[acp] methyl ester (R09543, EC 2.1.1.197). Catalysed by malonyl-CoA O-methyltransferase: bioC (BEN71_15465).
2) Malonyl-[acp] methyl ester => 3-Ketoglutaryl-[acp] methyl ester. Malonyl-[acp] methyl ester + Malonyl-[acyl-carrier protein] <=> 3-Ketoglutaryl-[acp] methyl ester + CO2 + Acyl-carrier protein (R10115, EC 2.3.1.41). Catalysed by 3-oxoacyl-[acyl-carrier-protein] synthase I: BEN71_04885.
3) 3-Ketoglutaryl-[acp] methyl ester => 3-Hydroxyglutaryl-[acp] methyl ester. 3-Ketoglutaryl-[acp] methyl ester + NADPH + H+ <=> 3-Hydroxyglutaryl-[acp] methyl ester + NADP+ (R10116, EC 1.1.1.100). Catalysed by 3-oxoacyl-[acyl-carrier protein] reductase: fabG (BEN71_04280), BEN71_10565, BEN71_11880, BEN71_13615.
4) 3-Hydroxyglutaryl-[acp] methyl ester => Enoylglutaryl-[acp] methyl ester. 3-Hydroxyglutaryl-[acp] methyl ester <=> Enoylglutaryl-[acp] methyl ester + H2O (R10117, EC 4.2.1.59). Catalysed by 3-hydroxyacyl-[acyl-carrier-protein] dehydratase: fabZ (BEN71_09210).
5) Enoylglutaryl-[acp] methyl ester => Glutaryl-[acp] methyl ester. Enoylglutaryl-[acp] methyl ester + NADPH + H+ <=> Glutaryl-[acp] methyl ester + NADP+ (R10118, EC 1.3.1.10). Catalysed by enoyl-[acyl-carrier protein] reductase I: BEN71_00110, BEN71_16215.
6) Glutaryl-[acp] methyl ester => 3-Ketopimeloyl-[acp] methyl ester. Glutaryl-[acp] methyl ester + Malonyl-[acyl-carrier protein] <=> 3-Ketopimeloyl-[acp] methyl ester + CO2 + Acyl-carrier protein (R10119, EC 2.3.1.41). Catalysed by 3-oxoacyl-[acyl-carrier-protein] synthase I: BEN71_04885.
7) 3-Ketopimeloyl-[acp] methyl ester => 3-Hydroxypimeloyl-[acp] methyl ester. 3-Ketopimeloyl-[acp] methyl ester + NADPH + H+ <=> 3-Hydroxypimeloyl-[acp] methyl ester + NADP+ (R10120, EC 1.1.1.100). Catalysed by 3-oxoacyl-[acyl-carrier protein] reductase: fabG, BEN71_10565, BEN71_11880, BEN71_13615.
8) 3-Hydroxypimeloyl-[acp] methyl ester => Enoylpimeloyl-[acp] methyl ester. 3-Hydroxypimeloyl-[acp] methyl ester <=> Enoylpimeloyl-[acp] methyl ester + H2O (R10121, EC 4.2.1.59). Catalysed by 3-hydroxyacyl-[acyl-carrier-protein] dehydratase: fabZ.
9) Enoylpimeloyl-[acp] methyl ester => Pimeloyl-[acyl-carrier protein] methyl ester. Enoylpimeloyl-[acp] methyl ester + NADPH + H+ <=> Pimeloyl-[acyl-carrier protein] methyl ester + NADP+ (R10122, EC 1.3.1.10). Catalysed by enoyl-[acyl-carrier protein] reductase I: BEN71_00110, BEN71_16215.
10) Pimeloyl-[acyl-carrier protein] methyl ester => Pimeloyl-[acyl-carrier protein]. Pimeloyl-[acyl-carrier protein] methyl ester + H2O <=> Pimeloyl-[acyl-carrier protein] + Methanol (R09725, EC 3.1.1.85). Catalysed by pimeloyl-[acyl-carrier protein] methyl ester esterase: BEN71_15480.

## Biotin biosynthesis, pimeloyl-ACP/CoA => biotin (module M00123, complete in this genome)
1) Pimeloyl-[acyl-carrier protein] => 8-Amino-7-oxononanoate. Pimeloyl-[acyl-carrier protein] + L-Alanine <=> 8-Amino-7-oxononanoate + Acyl-carrier protein + CO2 (R10124, EC 2.3.1.47). Catalysed by 8-amino-7-oxononanoate synthase: BEN71_15470.
2) New starting compound: Pimeloyl-CoA => 8-Amino-7-oxononanoate. Pimeloyl-CoA + L-Alanine <=> 8-Amino-7-oxononanoate + CoA + CO2 (R03210, EC 2.3.1.47). Catalysed by 8-amino-7-oxononanoate synthase: BEN71_15470.
3) 8-Amino-7-oxononanoate => 7,8-Diaminononanoate. S-Adenosyl-L-methionine + 8-Amino-7-oxononanoate <=> S-Adenosyl-4-methylthio-2-oxobutanoate + 7,8-Diaminononanoate (R03231, EC 2.6.1.62). Catalysed by adenosylmethionine---8-amino-7-oxononanoate aminotransferase: BEN71_15475.
4) 7,8-Diaminononanoate => Dethiobiotin. ATP + 7,8-Diaminononanoate + CO2 <=> ADP + Orthophosphate + Dethiobiotin (R03182, EC 6.3.3.3). Catalysed by dethiobiotin synthetase: bioD (BEN71_15460).
5) Dethiobiotin => Biotin. Dethiobiotin + Sulfur donor + 2 S-Adenosyl-L-methionine + 2 e- + 2 H+ <=> Biotin + 2 L-Methionine + 2 5'-Deoxyadenosine (R01078, EC 2.8.1.6). Catalysed by biotin synthase: bioB (BEN71_08610).

## Further reactions
* 8-Amino-7-(carboxyamino)nonanoate => Dethiobiotin. 8-Amino-7-(carboxyamino)nonanoate + ATP <=> Dethiobiotin + ADP + Orthophosphate (R12934, EC 6.3.3.3). Catalysed by dethiobiotin synthetase: bioD.
* Biotin => Biotinyl-5'-AMP. ATP + Biotin <=> Diphosphate + Biotinyl-5'-AMP (R01074, EC 6.3.4.15). Catalysed by BirA family transcriptional regulator, biotin operon repressor / biotin---[acetyl-CoA-carboxylase] ligase: BEN71_15570.
* Biotinyl-5'-AMP => Holo-[carboxylase]. Biotinyl-5'-AMP + Apo-[carboxylase] <=> AMP + Holo-[carboxylase] (R05145, EC 6.3.4.15). Catalysed by BirA family transcriptional regulator, biotin operon repressor / biotin---[acetyl-CoA-carboxylase] ligase: BEN71_15570.

## Modules complete in this genome
* Biotin biosynthesis, pimeloyl-ACP/CoA => biotin (M00123)
* Pimeloyl-ACP biosynthesis, BioC-BioH pathway, malonyl-ACP => pimeloyl-ACP (M00572)
